MetaCyc:allantoin degradation to ureidoglycolate II (ammonia producing) in Adiantum capillus-veneris
Subsystem of Model Exported from COBRA Toolbox (emilpaulitz/PCM), a genome-scale metabolic model of Adiantum capillus-veneris. It holds 3 reactions and 5 genes.

- H2O, water + (S)-Allantoin => Allantoate in the chloroplast. (S)-allantoin amidohydrolase (EC 3.5.2.5), encoded by Potri.004G041800 or Potri.011G051100. Evidence and GPR from Uniprot or BRENDA
- H2O, water + H+, proton + Allantoate => CO2, carbon dioxide + Ammonia + (S)-Ureidoglycine in the chloroplast. allantoate amidinohydrolase (decarboxylating) (EC 3.5.3.9), encoded by Potri.001G160100. Evidence and GPR from Uniprot or BRENDA
- H2O, water + H+, proton + (S)-Ureidoglycine => Ammonia + (S)-Ureidoglycolate in the chloroplast. ureidoglycine aminohydrolase; (EC 3.5.3.26), encoded by Potri.001G150800 or Potri.003G083600. Evidence and GPR from Uniprot or BRENDA